Organism: Xylaria multiplex. Proteins placed by automatic annotation (unreviewed entries).

Sub-pathway: acetoacetyl-CoA from succinyl-CoA
Step 1 of 1: 3-oxoacid CoA-transferase (EC 2.8.3.5). Genes: GQX73_g1515 (A0A7C8ITK3)
  a 3-oxo acid + succinyl-CoA = a 3-oxoacyl-CoA + succinate [RHEA:24564]

Pathway: succinyl-CoA degradation (ketone metabolism) in Xylaria multiplex.
